syringetin biosynthesis

Organism: Beta vulgaris subsp. vulgaris
Source: SugarbeetCyc enzyme list, placed on PMN pathways by enzyme name (computationally predicted pathway/genome database)

Identifier: PWY-5391
Pathway class: Flavonol Biosynthesis
Linked pathways: (+)-dihydrokaempferol -> flavonol biosynthesis
Evidence in the reference record: computational

Summary (from the reference record of this pathway):
General background: The 3',5'-methylated flavonol syringetin and its precursor myricetin has been found throughout the plant kingdom (e.g. [PMID 1367884] [PMID 10856635] [PMID 14690384] [PMID 15806302] but as for many other flavonoids the glycosylated derivatives occur more frequently than their aglycons. The occurrence of laricitrin, the 3'-monomethylated derivative of myricetin and direct precursor for syringetin has been verified during metabolic profiling in plants [PMID 17002441]. That demonstrates the existence of that compound (and its glucosides) on its own, indicating that laricitrin is not merely a transient intermediate of the pathway as assumed earlier. The pharmaceutical importance for human health has been demonstrated for many flavonols (for example pinobanksin biosynthesis, kaempferol glycoside biosynthesis (Arabidopsis), rutin biosynthesis). Similar reports exist with regard to myricetin and its methylated derivatives. The therapeutic potential of these compounds are considerable, as antioxidants as well as their use as anti-inflammatory, antiartherosclerotic and antithrombotic agents that have been revealed in related animal research (reviewed by [PMID 9251891]). Moreover, myricetin was found to reduce the danger of skin cancer, indicating its usefulness as an anticarcinogen [PMID 3128399]. About the pathway: The enzymatic step(s) representing the entry towards the biosynthetic route of syringetin are catalyzed by enzymes that form the intermediate dihydromyricetin. That is the first flavonol bearing three hydroxyl groups on the flavonoid B-ring. Dihydromyricetin is the branch point flavonol that is central to both the formation of syringetin and the biosynthesis of corresponding anthocyanins such as delphinidin (see anthocyanin biosynthesis (delphinidin 3-O-glucoside)) and derivatives thereof (e.g. petunidin, hirsutin, ternatin). The enzymes catalyzing the formation of dihydromyrecetin are cytochrome P450 dependent monooxygenases that either introduce two hydroxyl groups to dihydrokaempferol (flavonoid 3',5'-hydroxylases)(e.g. [PMID 10476065]) or form that compound using the successive interconnection of flavonoid 3'-hydroxylase (e.g. [PMID 10504566]) and flavonoid 3',5'-hydroxylase (e.g. [PMID 10567704]) via dihydroquercetin. The 2-oxoglutarate dependent flavonol synthase catalyzing the formation of flavonols from dihydroflavonols (EC 1.14.11.23) have been found in several plants [PMID 16556978] [PMID 12620339] [PMID 12782296] however the specific conversion of dihyromyricetin to myricetin remains to be corroborated. The final step in the pathway, the 3'- and 5'-O-methylation forming laricitrin and syringetin, respectively is carried out by a unique O-methyltransferase (CrOMT2) that catalyzes two consecutive methylation steps on the same substrate. It was demonstrated that dihydromyricetin was also a suitable substrate for this enzyme. The methylation pattern corresponds to the glycosides and anthocyanins found in Catharanthus roseus which supports the involvement of CrOMT2 in their biosynthesis [PMID 12482447].

Reaction steps:
1. (+)-dihydrokaempferol + NADPH + dioxygen => (+)-taxifolin + NADP+ + H2O (EC 1.14.13.21; RXN-525)
   enzyme: flavonoid 3'-monooxygenase, encoded by BV7_169940_TIWY, BV1_002510_ZFTR, BV5_104000_PAEC, BV5_123410_KMJW, BV5_123860_XEHT, BV6_150870_ZWXC
2. (+)-taxifolin + dioxygen + NADPH + H+ => (+)-dihydromyricetin + NADP+ + H2O (EC 1.14.13; RXN-13718)
   no enzyme is linked to this step in the database
3. (+)-dihydromyricetin + 2-oxoglutarate + dioxygen => myricetin + succinate + CO2 + H2O (EC 1.14.20.6; RXN-8450)
   no enzyme is linked to this step in the database
4. S-adenosyl-L-methionine + myricetin => H+ + laricitrin + S-adenosyl-L-homocysteine (EC 2.1.1.267; RXN-8451)
   no enzyme is linked to this step in the database
5. S-adenosyl-L-methionine + laricitrin => syringetin + S-adenosyl-L-homocysteine + H+ (EC 2.1.1.267; RXN-8452)
   no enzyme is linked to this step in the database

Genes (6): BV7_169940_TIWY, BV1_002510_ZFTR, BV5_104000_PAEC, BV5_123410_KMJW, BV5_123860_XEHT, BV6_150870_ZWXC
